Pathway: beta-Alanine metabolism - Hydractinia symbiolongicarpus
KEGG pathway hsy00410
Organism: Hydractinia symbiolongicarpus (Eukaryotes > Animals > other Eumetazoa > Cnidarians)
Derived from the reference map by orthology, which does not show that the pathway is active here.
Class: Metabolism > Metabolism of other amino acids

Pyrimidine degradation, uracil => beta-alanine, thymine => 3-aminoisobutanoate (module M00046, complete in this genome)
(1) Uracil <=> 5,6-Dihydrouracil. 5,6-Dihydrouracil + NADP+ <=> Uracil + NADPH + H+ (R00978, EC 1.3.1.2). Catalysed by dihydropyrimidine dehydrogenase (NADP+): 130629619.
(2) 5,6-Dihydrouracil <=> 3-Ureidopropionate. 5,6-Dihydrouracil + H2O <=> 3-Ureidopropionate (R02269, EC 3.5.2.2). Catalysed by dihydropyrimidinase: 130629271.
(3) 3-Ureidopropionate <=> beta-Alanine. 3-Ureidopropionate + H2O <=> beta-Alanine + CO2 + Ammonia (R00905, EC 3.5.1.6). Catalysed by beta-ureidopropionase: 130623385.
(4) New starting compound: Thymine => (R)-5,6-Dihydrothymine. (R)-5,6-Dihydrothymine + NADP+ <=> Thymine + NADPH + H+ (R01415, EC 1.3.1.2). Catalysed by dihydropyrimidine dehydrogenase (NADP+): 130629619.
(5) (R)-5,6-Dihydrothymine => (R)-3-Ureidoisobutyrate. (R)-5,6-Dihydrothymine + H2O <=> (R)-3-Ureidoisobutyrate (R03055, EC 3.5.2.2). Catalysed by dihydropyrimidinase: 130629271.
(6) (R)-3-Ureidoisobutyrate => (R)-3-Amino-2-methylpropanoate. (R)-3-Ureidoisobutyrate + H2O <=> (R)-3-Amino-2-methylpropanoate + CO2 + Ammonia (R04666, EC 3.5.1.6). Catalysed by beta-ureidopropionase: 130623385.

Malonate semialdehyde pathway, propanoyl-CoA => acetyl-CoA (module M00013, partly present)
(1) Propanoyl-CoA <=> Propenoyl-CoA. Propanoyl-CoA + Oxygen <=> Propenoyl-CoA + Hydrogen peroxide (R12356, EC 1.3.3.6). Catalysed by acyl-CoA oxidase: 130624168, 130624169, 130640800, 130641180, 130645035.
(2) Propenoyl-CoA <=> 3-Hydroxypropionyl-CoA. 3-Hydroxypropionyl-CoA <=> Propenoyl-CoA + H2O (R03045, EC 4.2.1.17). Catalysed by enoyl-CoA hydratase: 130649108, 130649220; enoyl-CoA hydratase / long-chain 3-hydroxyacyl-CoA dehydrogenase: 130654138.
(3) 3-Hydroxypropionyl-CoA <=> 3-Hydroxypropanoate. 3-Hydroxypropanoate + CoA <=> 3-Hydroxypropionyl-CoA + H2O (R03158, EC 3.1.2.4). Catalysed by 3-hydroxyisobutyryl-CoA hydrolase: 130622625.
(4) 3-Hydroxypropanoate <=> 3-Oxopropanoate. Reaction R01608. No gene is listed for this step.
(5) 3-Oxopropanoate => Acetyl-CoA. 3-Oxopropanoate + CoA + NAD+ <=> Acetyl-CoA + CO2 + NADH + H+ (R00705, EC 1.2.1.18, 1.2.1.27). Catalysed by malonate-semialdehyde dehydrogenase (acetylating) / methylmalonate-semialdehyde dehydrogenase: 130640770, 130641150. Alternatively: 3-Oxopropanoate + CoA + NADP+ <=> Acetyl-CoA + CO2 + NADPH + H+ (R00706, EC 1.2.1.18). Catalysed by malonate-semialdehyde dehydrogenase (acetylating) / methylmalonate-semialdehyde dehydrogenase: 130640770, 130641150.

Further reactions
* beta-Alanine <=> 3-Oxopropanoate. beta-Alanine + 2-Oxoglutarate <=> 3-Oxopropanoate + L-Glutamate (R00908, EC 2.6.1.19). Catalysed by 4-aminobutyrate aminotransferase / (S)-3-amino-2-methylpropionate transaminase: 130613052, 130641737, 130644764, 130649368.
* Carnosine => beta-Alanine + L-Histidine. Carnosine + H2O <=> beta-Alanine + L-Histidine (R01166, EC 3.4.13.18). Catalysed by cytosolic nonspecific dipeptidase: 130612663.
* L-Aspartate => beta-Alanine. L-Aspartate <=> beta-Alanine + CO2 (R00489, EC 4.1.1.15). Catalysed by glutamate decarboxylase: 130622240, 130656218.
* Spermine => Spermidine + 3-Aminopropanal. Spermine + Oxygen + H2O <=> Spermidine + 3-Aminopropanal + Hydrogen peroxide (R09076, EC 1.5.3.16). Catalysed by spermine oxidase: 130625384, 130625803; polyamine oxidase: 130625848, 130629842, 130630222.
* 3-Aminopropanal => beta-Alanine. 3-Aminopropanal + NAD+ + H2O <=> beta-Alanine + NADH + H+ (R00904, EC 1.2.1.3). Catalysed by aldehyde dehydrogenase (NAD+): 130623873, 130623874, 130628842, 130634513, 130654314; aldehyde dehydrogenase family 9 member A1: 130612661; aldehyde dehydrogenase family 7 member A1: 130630849.
* Spermidine => 1,3-Diaminopropane + 4-Aminobutyraldehyde. Spermidine + Oxygen + H2O <=> 1,3-Diaminopropane + 4-Aminobutyraldehyde + Hydrogen peroxide (R01914, EC 1.5.3.14). Catalysed by polyamine oxidase: 130625848, 130629842, 130630222.
* 4-Aminobutyraldehyde => 4-Aminobutanoate. 4-Aminobutyraldehyde + NAD+ + H2O <=> 4-Aminobutanoate + NADH + H+ (R02549, EC 1.2.1.3). Catalysed by aldehyde dehydrogenase (NAD+): 130623873, 130623874, 130628842, 130634513, 130654314; aldehyde dehydrogenase family 9 member A1: 130612661; aldehyde dehydrogenase family 7 member A1: 130630849.
* 1,3-Diaminopropane => 3-Aminopropanal. 1,3-Diaminopropane + Oxygen + H2O <=> 3-Aminopropanal + Ammonia + Hydrogen peroxide (R03139, EC 1.4.3.21). Catalysed by primary-amine oxidase: 130646040, 130657474.

Modules complete in this genome
* Pyrimidine degradation, uracil => beta-alanine, thymine => 3-aminoisobutanoate (M00046)
